RNA processing > RNA modification > tRNA methylation > TRM7-TRM732/TRM734 tRNA cytidine/guanosine-methyltransferase complex > component TRM734
Chenopodium quinoa, MapMan bin assignment (PLAZA 5.0)

Identifier: 16.5.7.2.3
Parent bin: RNA processing > RNA modification > tRNA methylation > TRM7-TRM732/TRM734 tRNA cytidine/guanosine-methyltransferase complex

Genes assigned to this bin (2):
- LOC110732958 (uncharacterized LOC110732958)
- LOC110734215 (uncharacterized LOC110734215)
